Fatty acid beta-oxidation in Clostridium homopropionicum DSM 5847

Class: Lipid metabolism. Proteins placed by automatic annotation (unreviewed entries).

Member: 3-hydroxyacyl-CoA dehydrogenase (EC 1.1.1.35). Genes: fadN (CLHOM_28990, A0A0L6Z6N0)
  a (3S)-3-hydroxyacyl-CoA + NAD(+) = a 3-oxoacyl-CoA + NADH + H(+) [RHEA:22432]
